# Vesicle trafficking > endocytic trafficking > ESCRT-mediated sorting > ESCRT-II complex > component VPS36

Organism: Panicum hallii
Source: MapMan bin assignment (PLAZA 5.0)

Genes assigned to this bin (1):
- Pahal.5G116000

Identifier: 22.4.1.2.3
Parent bin: Vesicle trafficking > endocytic trafficking > ESCRT-mediated sorting > ESCRT-II complex
